Organism: Mycobacterium europaeum. Proteins placed by automatic annotation (unreviewed entries).

Sub-pathway: (S)-tetrahydrodipicolinate from L-aspartate
Step 1 of 4: aspartate kinase (EC 2.7.2.4). Genes: ask (BN000_01054, A0A0U1CZP6)
  L-aspartate + ATP = 4-phospho-L-aspartate + ADP [RHEA:23776]
Step 2 of 4: aspartate-semialdehyde dehydrogenase (EC 1.2.1.11). Genes: asd (BN000_01053, A0A0U1CZP0)
  L-aspartate 4-semialdehyde + phosphate + NADP(+) = 4-phospho-L-aspartate + NADPH + H(+) [RHEA:24284]
Step 3 of 4: 4-hydroxy-tetrahydrodipicolinate synthase (EC 4.3.3.7). Genes: dapA (BN000_05295, A0A0U1DRY6)
  L-aspartate 4-semialdehyde + pyruvate = (2S,4S)-4-hydroxy-2,3,4,5-tetrahydrodipicolinate + H2O + H(+) [RHEA:34171]
Step 4 of 4: 4-hydroxy-tetrahydrodipicolinate reductase (EC 1.17.1.8). Genes: dapB_2 (BN000_05273, A0A0U1DRQ6)
  (S)-2,3,4,5-tetrahydrodipicolinate + NAD(+) + H2O = (2S,4S)-4-hydroxy-2,3,4,5-tetrahydrodipicolinate + NADH + H(+) [RHEA:35323]
  (S)-2,3,4,5-tetrahydrodipicolinate + NADP(+) + H2O = (2S,4S)-4-hydroxy-2,3,4,5-tetrahydrodipicolinate + NADPH + H(+) [RHEA:35331]

Sub-pathway: LL-2,6-diaminopimelate from (S)-tetrahydrodipicolinate (succinylase route)
Step 1 of 3: 2,3,4,5-tetrahydropyridine-2,6-dicarboxylate N-succinyltransferase (EC 2.3.1.117). Genes: dapD (BN000_02865, A0A0U1DEP3)
  (S)-2,3,4,5-tetrahydrodipicolinate + succinyl-CoA + H2O = (S)-2-succinylamino-6-oxoheptanedioate + CoA [RHEA:17325]

Sub-pathway: DL-2,6-diaminopimelate from LL-2,6-diaminopimelate
Step 1 of 1: diaminopimelate epimerase (EC 5.1.1.7). Genes: dapF (BN000_05324, A0A0U1DU04)
  (2S,6S)-2,6-diaminopimelate = meso-2,6-diaminopimelate [RHEA:15393]

Sub-pathway: L-lysine from DL-2,6-diaminopimelate
Step 1 of 1: diaminopimelate decarboxylase (EC 4.1.1.20). Genes: lysA (BN000_02772, A0A0U1DDA8)
  meso-2,6-diaminopimelate + H(+) = L-lysine + CO2 [RHEA:15101]

Pathway: L-lysine biosynthesis via DAP pathway (amino-acid biosynthesis) in Mycobacterium europaeum.
